# Glycerophospholipid metabolism - Agrobacterium vitis VAT03-9
KEGG pathway avv00564
Organism: Agrobacterium vitis VAT03-9 (Prokaryotes > Bacteria > Alphaproteobacteria > Agrobacterium)
Derived from the reference map by orthology, which does not show that the pathway is active here.
Class: Metabolism > Lipid metabolism

[Phosphatidylcholine (PC) biosynthesis, PE => PC (module M00091, complete in this genome)]
1) Phosphatidylethanolamine => Phosphatidyl-N-methylethanolamine. S-Adenosyl-L-methionine + Phosphatidylethanolamine <=> S-Adenosyl-L-homocysteine + Phosphatidyl-N-methylethanolamine (R02056, EC 2.1.1.17). Catalysed by phosphatidylethanolamine/phosphatidyl-N-methylethanolamine N-methyltransferase: RvVAT039_19380.
2) Phosphatidyl-N-methylethanolamine => Phosphatidyl-N-dimethylethanolamine. S-Adenosyl-L-methionine + Phosphatidyl-N-methylethanolamine <=> S-Adenosyl-L-homocysteine + Phosphatidyl-N-dimethylethanolamine (R03424, EC 2.1.1.71). Catalysed by phosphatidylethanolamine/phosphatidyl-N-methylethanolamine N-methyltransferase: RvVAT039_19380.
3) Phosphatidyl-N-dimethylethanolamine => Phosphatidylcholine. S-Adenosyl-L-methionine + Phosphatidyl-N-dimethylethanolamine <=> S-Adenosyl-L-homocysteine + Phosphatidylcholine (R01320, EC 2.1.1.71). Catalysed by phosphatidylethanolamine/phosphatidyl-N-methylethanolamine N-methyltransferase: RvVAT039_19380.

[Phosphatidylethanolamine (PE) biosynthesis, PA => PS => PE (module M00093, complete in this genome)]
1) Phosphatidate => CDP-diacylglycerol. CTP + Phosphatidate <=> Diphosphate + CDP-diacylglycerol (R01799, EC 2.7.7.41). Catalysed by phosphatidate cytidylyltransferase: cdsA (RvVAT039_00230).
2) CDP-diacylglycerol => Phosphatidylserine. CDP-diacylglycerol + L-Serine <=> CMP + Phosphatidylserine (R01800, EC 2.7.8.8). Catalysed by CDP-diacylglycerol---serine O-phosphatidyltransferase: pssA (RvVAT039_27110), RvVAT039_pl03360.
3) Phosphatidylserine => Phosphatidylethanolamine. Phosphatidylserine <=> Phosphatidylethanolamine + CO2 (R02055, EC 4.1.1.65). Catalysed by phosphatidylserine decarboxylase: psd (RvVAT039_27120).

[Further reactions]
1,2-Diacyl-sn-glycerol => Phosphatidate. ATP + 1,2-Diacyl-sn-glycerol <=> ADP + Phosphatidate (R02240, EC 2.7.1.107). Catalysed by diacylglycerol kinase (ATP): dgk (RvVAT039_31140).
Diacylglycerylhomoserine => Diacylglyceryl-N,N,N-trimethylhomoserine. Diacylglycerylhomoserine + 3 S-Adenosyl-L-methionine <=> Diacylglyceryl-N,N,N-trimethylhomoserine + 3 S-Adenosyl-L-homocysteine (R09073). Catalysed by S-adenosylmethionine-diacylgycerolhomoserine-N-methlytransferase: RvVAT039_03710.
Phosphatidylcholine => Choline phosphate + 1,2-Diacyl-sn-glycerol. Phosphatidylcholine + H2O <=> 1,2-Diacyl-sn-glycerol + Choline phosphate (R01312, EC 3.1.4.3). Catalysed by phospholipase C: RvVAT039_10930.
sn-Glycero-3-phosphocholine => sn-Glycerol 3-phosphate + Choline. sn-Glycero-3-phosphocholine + H2O <=> Choline + sn-Glycerol 3-phosphate (R01030, EC 3.1.4.46). Catalysed by glycerophosphoryl diester phosphodiesterase: accF (RvVAT039_01660), ugpQ (RvVAT039_36560).
sn-Glycerol 3-phosphate <=> Glycerone phosphate. sn-Glycerol 3-phosphate + NAD+ <=> Glycerone phosphate + NADH + H+ (R00842, EC 1.1.1.94). Catalysed by glycerol-3-phosphate dehydrogenase (NAD(P)+): gpsA (RvVAT039_14630).
1-Acyl-sn-glycerol 3-phosphate => Phosphatidate. Phosphatidate + CoA <=> 1-Acyl-sn-glycerol 3-phosphate + Acyl-CoA (R02241, EC 2.3.1.51). Catalysed by 1-acyl-sn-glycerol-3-phosphate acyltransferase: plsC (RvVAT039_13730).
sn-Glycerol 3-phosphate <=> Glycerone phosphate. sn-Glycerol 3-phosphate + NADP+ <=> Glycerone phosphate + NADPH + H+ (R00844, EC 1.1.1.94). Catalysed by glycerol-3-phosphate dehydrogenase (NAD(P)+): gpsA.
sn-Glycerol 3-phosphate <=> Glycerone phosphate. sn-Glycerol 3-phosphate + FAD <=> Glycerone phosphate + FADH2 (R00848, EC 1.1.5.3). Catalysed by glycerol-3-phosphate dehydrogenase: glpD (RvVAT039_17420).
sn-Glycerol 3-phosphate => 1-Acyl-sn-glycerol 3-phosphate. Acyl phosphate + sn-Glycerol 3-phosphate <=> 1-Acyl-sn-glycerol 3-phosphate + Orthophosphate (R12241, EC 2.3.1.275). Catalysed by acyl phosphate:glycerol-3-phosphate acyltransferase: plsY (RvVAT039_29160).
Phosphatidylethanolamine => Ethanolamine phosphate + 1,2-Diacyl-sn-glycerol. Phosphatidylethanolamine + H2O <=> 1,2-Diacyl-sn-glycerol + Ethanolamine phosphate (R02052, EC 3.1.4.3). Catalysed by phospholipase C: RvVAT039_10930.
Ethanolamine <=> Acetaldehyde. Ethanolamine <=> Acetaldehyde + Ammonia (R00749, EC 4.3.1.7). Catalysed by ethanolamine ammonia-lyase large subunit: RvVAT039_34380; ethanolamine ammonia-lyase small subunit: RvVAT039_34390.
sn-Glycero-3-phosphoethanolamine => Ethanolamine + sn-Glycerol 3-phosphate. sn-Glycero-3-phosphoethanolamine + H2O <=> Ethanolamine + sn-Glycerol 3-phosphate (R01470, EC 3.1.4.46). Catalysed by glycerophosphoryl diester phosphodiesterase: accF, ugpQ.
CDP-diacylglycerol => Phosphatidate. CDP-diacylglycerol + H2O <=> CMP + Phosphatidate (R01797, EC 3.6.1.26). Catalysed by CDP-diacylglycerol pyrophosphatase: cdh (RvVAT039_22590).
CDP-diacylglycerol => Phosphatidylglycerophosphate. CDP-diacylglycerol + sn-Glycerol 3-phosphate <=> CMP + Phosphatidylglycerophosphate (R01801, EC 2.7.8.5). Catalysed by CDP-diacylglycerol---glycerol-3-phosphate 3-phosphatidyltransferase: pgsA (RvVAT039_27790).
Phosphatidylglycerophosphate => Phosphatidylglycerol. Phosphatidylglycerophosphate + H2O <=> Phosphatidylglycerol + Orthophosphate (R02029, EC 3.1.3.27). Catalysed by phosphatidylglycerophosphatase C: RvVAT039_36420.
Phosphatidylglycerol => 1,2-Diacyl-sn-glycerol + 1,2-Diacyl-sn-glycerol. Phosphatidylglycerol + H2O <=> 1,2-Diacyl-sn-glycerol + sn-Glycerol 3-phosphate (R02027, EC 3.1.4.3). Catalysed by phospholipase C: RvVAT039_10930.
CDP-diacylglycerol => Phosphatidylcholine. CDP-diacylglycerol + Choline <=> CMP + Phosphatidylcholine (R05794, EC 2.7.8.24). Catalysed by phosphatidylcholine synthase: pcs (RvVAT039_32220).

[Other genes on the map]
pldB (RvVAT039_10410): lysophospholipase [K01048; EC 3.1.1.5]

[Modules complete in this genome]
Phosphatidylcholine (PC) biosynthesis, PE => PC (M00091)
Phosphatidylethanolamine (PE) biosynthesis, PA => PS => PE (M00093)
